Triacylglycerol biosynthesis in Gossypium gossypioides

Class: Glycerolipid metabolism. Proteins placed by automatic annotation (unreviewed entries).

Member: diacylglycerol O-acyltransferase (EC 2.3.1.20). Genes: Gogos_002277 (A0A7J9CQW9)
  an acyl-CoA + a 1,2-diacyl-sn-glycerol = a triacyl-sn-glycerol + CoA [RHEA:10868]
Member: diacylglycerol O-acyltransferase (EC 2.3.1.20); long-chain-alcohol O-fatty-acyltransferase (EC 2.3.1.75). Genes: Gogos_016760 (A0A7J9B8L4), Gogos_016758 (A0A7J9B8P7), Gogos_016759 (A0A7J9B8Q0), Gogos_000881 (A0A7J9CU19)
  an acyl-CoA + a 1,2-diacyl-sn-glycerol = a triacyl-sn-glycerol + CoA [RHEA:10868]
  a long chain fatty alcohol + a fatty acyl-CoA = a long-chain alcohol wax ester + CoA [RHEA:38443]
